AGE-RAGE signaling pathway in diabetic complications - Vulpes vulpes (red fox)
KEGG pathway vvp04933
Organism: Vulpes vulpes (red fox) (Eukaryotes > Animals > Mammals > Carnivora)
Projected from a reference pathway through KEGG orthologs, so not all of it need apply to this organism.
Class: Human Diseases > Endocrine and metabolic disease

Interactions and regulation (reference wiring, genes placed by orthology)
AGT activates AGTR1.
AGTR1 indirectly activates TGFB2/TGFB3 and TGFB1.
TGFB1 activates TGFBR2.
TGFB2/TGFB3 activates TGFBR2.
TGFBR1 phosphorylates SMAD2/SMAD3.
SMAD2/SMAD3 activates SMAD4.
Calcium cation activates PRKCA group (PRKCA, PRKCB, PRKCD, PRKCE, PRKCZ).
PRKCA group indirectly activates MAPK1/MAPK3, MAPK14 group (MAPK14, MAPK13, MAPK12, MAPK11) and MAPK9/MAPK8/MAPK10 by phosphorylation.
PRKCA group indirectly activates NOX1/CYBB/NOX4.
MAPK14 group indirectly activates JUN and RELA/NFKB1.
MAPK14 group indirectly activates SMAD2/SMAD3 by phosphorylation.
JUN induces expression of TGFB1, AGER, VEGFA group (VEGFA, VEGFB, VEGFD, VEGFC), 112918107 [CCL2], SERPINE1, SELE, VCAM1, ICAM1, MMP2, IL1A/IL1B, IL6, CXCL8, TNF, F3, EDN1 and THBD.
RELA/NFKB1 induces expression of AGER, VEGFA group, 112918107 [CCL2], SERPINE1, SELE, VCAM1, ICAM1, MMP2, IL1A/IL1B, IL6, CXCL8, TNF, F3, EDN1 and THBD.
MAPK1/MAPK3 indirectly activates JUN and RELA/NFKB1.
MAPK1/MAPK3 indirectly activates SMAD2/SMAD3 by phosphorylation.
MAPK9/MAPK8/MAPK10 indirectly activates JUN and RELA/NFKB1.
[Protein]-N(epsilon)-(carboxymethyl)lysine/[Protein]-N(epsilon)-(carboxyethyl)lysine/[Protein]-pyrraline activates AGER.
AGER activates NOX1/CYBB/NOX4 and DIAPH1.
AGER indirectly activates PLCD3 group (PLCD3, PLCD1, PLCD4, PLCB2, PLCB3, PLCB4, PLCB1, PLCG1, PLCG2, PLCE1, 112911890 [PLCG2]) and PIK3CD group (PIK3CD, PIK3CA, PIK3CB, PIK3R2, PIK3R3, PIK3R1).
AGER activates JAK2 by phosphorylation.
PLCD3 group activates Diacylglycerol and D-myo-Inositol 1,4,5-trisphosphate.
Diacylglycerol activates PRKCA group.
DIAPH1 indirectly activates RAC1/CDC42.
RAC1/CDC42 indirectly activates MAPK9/MAPK8/MAPK10 and MAPK14 group.
PIK3CD group indirectly activates AKT3/AKT2/AKT1 and CASP3.
AKT3/AKT2/AKT1 indirectly activates RELA/NFKB1.
JAK2 activates STAT3, STAT1/STAT3 and STAT5B/112910775 [STAT5A] by phosphorylation.
STAT3 induces expression of PIM1 and NFATC1.
PIM1 indirectly activates NFATC1.
STAT5B/112910775 [STAT5A] induces expression of CCND1.
STAT1/STAT3 induces expression of COL1A1/COL1A2.
HRAS/KRAS/NRAS indirectly activates MAPK1/MAPK3 and MAPK14 group.
N-Acylsphingosine indirectly activates MAPK9/MAPK8/MAPK10 and MAPK14 group.
MAPK14 group indirectly activates FOXO1 and BAX.
MAPK14 group indirectly inhibits BCL2.
BAX indirectly activates CASP3.
BCL2 indirectly activates CASP3.
MAPK9/MAPK8/MAPK10 indirectly activates FOXO1 and BAX.
MAPK9/MAPK8/MAPK10 indirectly inhibits BCL2.
NOS3 indirectly activates MAPK14 group and MAPK9/MAPK8/MAPK10.
AGER indirectly activates PRKCB.
PRKCB indirectly activates MAPK9/MAPK8/MAPK10.
MAPK9/MAPK8/MAPK10 indirectly activates EGR1.

Genes
PIK3CD (112924665): phosphatidylinositol 4,5-bisphosphate 3-kinase catalytic subunit delta isoform [K00922; EC 2.7.1.153]
PIK3CA (112926217): phosphatidylinositol 4,5-bisphosphate 3-kinase catalytic subunit alpha isoform [K00922; EC 2.7.1.153]
PIK3CB (112934961): phosphatidylinositol 4,5-bisphosphate 3-kinase catalytic subunit beta isoform [K00922; EC 2.7.1.153]
PLCG1 (112928123): 1-phosphatidylinositol 4,5-bisphosphate phosphodiesterase gamma-1 isoform X1 [K01116; EC 3.1.4.11]
MMP2 (112929621): 72 kDa type IV collagenase [K01398; EC 3.4.24.24]
CDK4 (112922331): cyclin-dependent kinase 4 [K02089; EC 2.7.11.22]
BAX (112931372): apoptosis regulator BAX isoform X1 [K02159]
BCL2 (112919203): apoptosis regulator Bcl-2 [K02161]
CASP3 (112934766): caspase-3 isoform X1 [K02187; EC 3.4.22.56]
NFKB1 (112908352): nuclear factor NF-kappa-B p105 subunit isoform X1 [K02580]
PIK3R2 (112913170): phosphatidylinositol 3-kinase regulatory subunit beta [K02649]
PIK3R3 (112914774): phosphatidylinositol 3-kinase regulatory subunit gamma isoform X1 [K02649]
PIK3R1 (112935820): phosphatidylinositol 3-kinase regulatory subunit alpha isoform X1 [K02649]
PRKCA (112920728): protein kinase C alpha type [K02677; EC 2.7.11.13]
HRAS (112914428): GTPase HRas isoform X1 [K02833]
TNF (112913803): tumor necrosis factor [K03156]
F3 (112918338): tissue factor [K03901]
THBD (112922667): LOW QUALITY PROTEIN: thrombomodulin [K03907]
SERPINE1 (112935788): plasminogen activator inhibitor 1 [K03982]
AGTR1 (112932806): type-1 angiotensin II receptor [K04166]
MAPK1 (112907501): mitogen-activated protein kinase 1 [K04371; EC 2.7.11.24]
MAPK3 (112929340): mitogen-activated protein kinase 3 [K04371; EC 2.7.11.24]
IL1A (112916648): interleukin 1 alpha [K04383]
TGFBR2 (112921591): TGF-beta receptor type-2 [K04388; EC 2.7.11.30]
RAC1 (112910012): ras-related C3 botulinum toxin substrate 1 [K04392]
CDC42 (112929847): cell division control protein 42 homolog isoform X1 [K04393]
MAPK9 (112911881): mitogen-activated protein kinase 9 isoform X1 [K04440; EC 2.7.11.24]
MAPK8 (112913098): mitogen-activated protein kinase 8 isoform X1 [K04440; EC 2.7.11.24]
MAPK10 (112919676): mitogen-activated protein kinase 10 isoform X1 [K04440; EC 2.7.11.24]
MAPK14 (112913931): mitogen-activated protein kinase 14 isoform X1 [K04441; EC 2.7.11.24]
MAPK13 (112913932): mitogen-activated protein kinase 13 isoform X1 [K04441; EC 2.7.11.24]
MAPK12 (112935862): mitogen-activated protein kinase 12 [K04441; EC 2.7.11.24]
MAPK11 (112935863): mitogen-activated protein kinase 11 [K04441; EC 2.7.11.24]
NFATC1 (112919341): nuclear factor of activated T-cells, cytoplasmic 1 isoform X1 [K04446]
JAK2 (112922148): tyrosine-protein kinase JAK2 isoform X1 [K04447; EC 2.7.10.2]
JUN (112926091): LOW QUALITY PROTEIN: transcription factor AP-1 [K04448]
AKT3 (112923528): RAC-gamma serine/threonine-protein kinase isoform X1 [K04456; EC 2.7.11.1]
AKT2 (112928376): RAC-beta serine/threonine-protein kinase [K04456; EC 2.7.11.1]
AKT1 (112930303): RAC-alpha serine/threonine-protein kinase isoform X1 [K04456; EC 2.7.11.1]
SMAD2 (112918856): mothers against decapentaplegic homolog 2 isoform X1 [K04500]
SMAD4 (112919269): mothers against decapentaplegic homolog 4 isoform X1 [K04501]
CCND1 (112924157): G1/S-specific cyclin-D1 [K04503]
IL1B (112916797): interleukin-1 beta [K04519]
TGFBR1 (112930794): TGF-beta receptor type-1 [K04674; EC 2.7.11.30]
STAT3 (112910741): signal transducer and activator of transcription 3 [K04692]
PIM1 (112914149): serine/threonine-protein kinase pim-1 [K04702; EC 2.7.11.1]
RELA (112924254): transcription factor p65 isoform X1 [K04735]
IL6 (112915865): interleukin-6 [K05405]
VEGFA (112914029): vascular endothelial growth factor A [K05448]
VEGFD (112910539): vascular endothelial growth factor D [K05449]
VEGFC (112932844): vascular endothelial growth factor C [K05449]
FN1 (112922455): fibronectin [K05717]
DIAPH1 (112934560): diaphanous 1 [K05740]
PLCD3 (112910679): 1-phosphatidylinositol 4,5-bisphosphate phosphodiesterase delta-3 [K05857; EC 3.1.4.11]
PLCD1 (112921661): 1-phosphatidylinositol 4,5-bisphosphate phosphodiesterase delta-1 isoform X1 [K05857; EC 3.1.4.11]
PLCD4 (112922548): 1-phosphatidylinositol 4,5-bisphosphate phosphodiesterase delta-4 isoform X1 [K05857; EC 3.1.4.11]
PLCB2 (112919942): 1-phosphatidylinositol 4,5-bisphosphate phosphodiesterase beta-2 isoform X1 [K05858; EC 3.1.4.11]
PLCB3 (112924037): 1-phosphatidylinositol 4,5-bisphosphate phosphodiesterase beta-3 [K05858; EC 3.1.4.11]
PLCB4 (112930053): 1-phosphatidylinositol 4,5-bisphosphate phosphodiesterase beta-4 isoform X1 [K05858; EC 3.1.4.11]
PLCB1 (112930054): 1-phosphatidylinositol 4,5-bisphosphate phosphodiesterase beta-1 isoform X1 [K05858; EC 3.1.4.11]
112911890: 1-phosphatidylinositol 4,5-bisphosphate phosphodiesterase gamma-2-like [K05859; EC 3.1.4.11]
PLCG2 (112912331): 1-phosphatidylinositol 4,5-bisphosphate phosphodiesterase gamma-2 [K05859; EC 3.1.4.11]
PLCE1 (112913979): 1-phosphatidylinositol 4,5-bisphosphate phosphodiesterase epsilon-1 [K05860; EC 3.1.4.11]
PRKCD (112910129): protein kinase C delta type isoform X1 [K06068; EC 2.7.11.13]
COL1A1 (112917855): collagen alpha-1(I) chain [K06236]
COL1A2 (112923896): collagen alpha-2(I) chain [K06236]
COL4A3 (112925468): collagen alpha-3(IV) chain [K06237]
COL4A4 (112925530): collagen alpha-4(IV) chain isoform X1 [K06237]
COL4A2 (112927466): collagen alpha-2(IV) chain [K06237]
COL4A1 (112927467): collagen alpha-1(IV) chain [K06237]
COL4A5 (112932053): collagen alpha-5(IV) chain isoform X1 [K06237]
COL4A6 (112932054): collagen alpha-6(IV) chain isoform X1 [K06237]
ICAM1 (112909640): intercellular adhesion molecule 1 isoform X1 [K06490]
SELE (112923483): E-selectin [K06494]
VCAM1 (112918474): vascular cell adhesion protein 1 [K06527]
CDKN1B (112917274): cyclin-dependent kinase inhibitor 1B [K06624]
FOXO1 (112918703): forkhead box protein O1 [K07201]
KRAS (112917213): GTPase KRas isoform X1 [K07827]
NRAS (112916766): GTPase NRas [K07828]
NOX1 (112925664): NADPH oxidase 1 [K08008]
EGR1 (112921965): early growth response protein 1 [K09203]
AGT (112927331): angiotensinogen [K09821]
CXCL8 (112909246): interleukin-8 [K10030]
STAT1 (112922923): signal transducer and activator of transcription 1-alpha/beta isoform X1 [K11220]
112910775: signal transducer and activator of transcription 5A [K11223]
STAT5B (112910740): signal transducer and activator of transcription 5B [K11224]
NOS3 (112916218): nitric oxide synthase, endothelial isoform X1 [K13242; EC 1.14.13.39]
TGFB1 (112928349): transforming growth factor beta-1 isoform X1 [K13375]
TGFB2 (112914338): transforming growth factor beta-2 isoform X1 [K13376]
TGFB3 (112927298): transforming growth factor beta-3 [K13377]
112918107: C-C motif chemokine 2 [K14624]
EDN1 (112920459): endothelin-1 [K16366]
VEGFB (112924316): vascular endothelial growth factor B isoform X1 [K16858]
PRKCE (112915218): protein kinase C epsilon type [K18050; EC 2.7.11.13]
PRKCZ (112926173): protein kinase C zeta type isoform X1 [K18952; EC 2.7.11.13]
PRKCB (112908300): protein kinase C beta type isoform X1 [K19662; EC 2.7.11.13]
COL3A1 (112911907): collagen type III alpha [K19720]
AGER (112913637): receptor for advanced glycosylation end products [K19722]
CYBB (112929967): NADPH oxidase 2 [K21421; EC 1.-.-.-]
NOX4 (112932321): NADPH oxidase 4 [K21423; EC 1.6.3.-]
SMAD3 (112929830): mothers against decapentaplegic homolog 3 [K23605]
